EMBL GEMs Gramella portivictoriae DSM 23547: Glycine and Serine Metabolism
Organism: Gramella portivictoriae DSM 23547
8 reactions and 11 genes.
The model file names no subsystems; reactions are grouped by the subsystem or pathway that their identifiers have in BiGG, VMH, KEGG or MetaCyc, so a group may be only a fragment of its pathway.

1. D-serine dehydrogenase
   NADP+ + D-Serine ⇌ 2-Aminomalonate semialdehyde + H+ + NADPH  (cytosol)
   Genes: WP_026913812.1

2. L-serine dehydrogenase, EC 1.1.1.276
   NADP+ + L-Serine ⇌ 2-Aminomalonate semialdehyde + H+ + NADPH  (cytosol)
   Genes: WP_026913812.1 or WP_026916153.1

3. Phosphoglycerate dehydrogenase, EC 1.1.1.95
   3-Phospho-D-glycerate + NAD+ → 3-Phosphohydroxypyruvate + H+ + NADH  (cytosol)
   Genes: WP_026913907.1 or WP_026914872.1 or WP_026916101.1

4. Phosphoserine transaminase, EC 2.6.1.52
   3-Phosphohydroxypyruvate + L-Glutamate → 2-Oxoglutarate + O-Phospho-L-serine  (cytosol)
   Genes: WP_026916102.1

5. Phosphoserine phosphatase (L-serine), EC 3.1.3.3
   H2O + O-Phospho-L-serine → Phosphate + L-Serine  (cytosol)

6. Glycine hydroxymethyltransferase, reversible, EC 2.1.2.1
   L-Serine + 5,6,7,8-Tetrahydrofolate ⇌ Glycine + H2O + 5,10-Methylenetetrahydrofolate  (cytosol)
   Genes: WP_026915515.1

7. Glycine C-acetyltransferase, EC 2.3.1.37
   Acetyl-CoA + Glycine ⇌ L-2-Amino-3-oxobutanoate + CoA  (cytosol)
   Genes: WP_026913781.1 or WP_026913952.1 or WP_026916325.1

8. L-serine deaminase, EC 4.3.1.19
   L-Serine → Ammonium + Pyruvate  (cytosol)
   Genes: WP_026915662.1

Genes: WP_026913812.1, WP_026915515.1, WP_026913781.1, WP_026913952.1, WP_026916325.1, WP_026916153.1, WP_026913907.1, WP_026914872.1, WP_026916101.1, WP_026916102.1, WP_026915662.1